Pathway: Aminobenzoate degradation - Aerococcus christensenii
KEGG pathway acg00627
Organism: Aerococcus christensenii (Prokaryotes > Bacteria > Bacilli > Aerococcus)
Derived from the reference map by orthology, which does not show that the pathway is active here.
Class: Metabolism > Xenobiotics biodegradation and metabolism

Reactions
- Benzoyl phosphate => Benzoate. Benzoyl phosphate + H2O <=> Benzoate + Orthophosphate (R01421, EC 3.6.1.7). Catalysed by acylphosphatase: AWM71_05530.
- Benzamide => Benzoate. Benzamide + H2O <=> Benzoate + Ammonia (R05590, EC 3.5.1.4). Catalysed by amidase: AWM71_02425, AWM71_02430.
